S-adenosyl-L-methionine biosynthesis in Corynebacterium provencense

Class: Amino-acid biosynthesis. Proteins placed by automatic annotation (unreviewed entries).

Sub-pathway: S-adenosyl-L-methionine from L-methionine
Step 1 of 1: methionine adenosyltransferase (EC 2.5.1.6). Genes: metK (Csp1_13570, A0A2Z3YPV6)
  L-methionine + ATP + H2O = S-adenosyl-L-methionine + phosphate + diphosphate [RHEA:21080]
